A KEGG organism pathway
Organism: Egibacter rhizosphaerae (Prokaryotes > Bacteria > Actinomycetota > Egibacter)
Derived from the reference map by orthology, which does not show that the pathway is active here.

[Reaction sequence 1]
(1) L-Leucine <=> 4-Methyl-2-oxopentanoate. L-Leucine + 2-Oxoglutarate <=> 4-Methyl-2-oxopentanoate + L-Glutamate (R01090, EC 2.6.1.42). Catalysed by branched-chain amino acid aminotransferase: ER308_11245, ER308_05255, ilvE (ER308_09535).
(2) 4-Methyl-2-oxopentanoate + Enzyme N6-(lipoyl)lysine => [Dihydrolipoyllysine-residue (2-methylpropanoyl)transferase] S-(3-methylbutanoyl)dihydrolipoyllysine. 4-Methyl-2-oxopentanoate + Thiamin diphosphate <=> 3-Methyl-1-hydroxybutyl-ThPP + CO2 (R07601, EC 1.2.4.4). Catalysed by 2-oxoisovalerate dehydrogenase E1 component subunit alpha: pdhA (ER308_05365); 2-oxoisovalerate dehydrogenase E1 component subunit beta: ER308_05360. Then: 3-Methyl-1-hydroxybutyl-ThPP + Enzyme N6-(lipoyl)lysine <=> [Dihydrolipoyllysine-residue (2-methylpropanoyl)transferase] S-(3-methylbutanoyl)dihydrolipoyllysine + Thiamin diphosphate (R07602, EC 1.2.4.4). Catalysed by 2-oxoisovalerate dehydrogenase E1 component subunit alpha: pdhA; 2-oxoisovalerate dehydrogenase E1 component subunit beta: ER308_05360.
(3) [Dihydrolipoyllysine-residue (2-methylpropanoyl)transferase] S-(3-methylbutanoyl)dihydrolipoyllysine => 3-Methylbutanoyl-CoA + Enzyme N6-(dihydrolipoyl)lysine. 3-Methylbutanoyl-CoA + Enzyme N6-(dihydrolipoyl)lysine <=> CoA + [Dihydrolipoyllysine-residue (2-methylpropanoyl)transferase] S-(3-methylbutanoyl)dihydrolipoyllysine (R04097, EC 2.3.1.168). Catalysed by 2-oxoisovalerate dehydrogenase E2 component (dihydrolipoyl transacylase): ER308_05355.
(4) Enzyme N6-(dihydrolipoyl)lysine => Enzyme N6-(lipoyl)lysine. Enzyme N6-(dihydrolipoyl)lysine + NAD+ <=> Enzyme N6-(lipoyl)lysine + NADH + H+ (R07618, EC 1.8.1.4). Catalysed by dihydrolipoyl dehydrogenase: lpdA (ER308_00650).
(5) From the product of step 3: 3-Methylbutanoyl-CoA => 3-Methylcrotonyl-CoA. 3-Methylbutanoyl-CoA + FAD <=> 3-Methylcrotonyl-CoA + FADH2 (R04095, EC 1.3.8.7). Catalysed by acyl-CoA dehydrogenase: ER308_09895, ER308_20715.
(6) 3-Methylcrotonyl-CoA => 3-Methylglutaconyl-CoA. ATP + 3-Methylcrotonyl-CoA + HCO3- <=> ADP + Orthophosphate + 3-Methylglutaconyl-CoA (R04138, EC 6.4.1.4). Catalysed by 3-methylcrotonyl-CoA carboxylase alpha subunit: ER308_20060; 3-methylcrotonyl-CoA carboxylase beta subunit: ER308_14575.
(7) 3-Methylglutaconyl-CoA <=> (S)-3-Hydroxy-3-methylglutaryl-CoA. (S)-3-Hydroxy-3-methylglutaryl-CoA <=> 3-Methylglutaconyl-CoA + H2O (R02085, EC 4.2.1.18). Catalysed by methylglutaconyl-CoA hydratase: ER308_14635.
(8) (S)-3-Hydroxy-3-methylglutaryl-CoA => Acetoacetate. (S)-3-Hydroxy-3-methylglutaryl-CoA <=> Acetyl-CoA + Acetoacetate (R01360, EC 4.1.3.4). Catalysed by hydroxymethylglutaryl-CoA lyase: ER308_15240.

[Reaction sequence 2]
(1) Propanoyl-CoA => (S)-Methylmalonyl-CoA. ATP + Propanoyl-CoA + HCO3- <=> ADP + Orthophosphate + (S)-Methylmalonyl-CoA (R01859, EC 6.4.1.3). Catalysed by propionyl-CoA carboxylase beta subunit: ER308_14550; acetyl-CoA/propionyl-CoA/long-chain acyl-CoA carboxylase, biotin carboxylase, biotin carboxyl carrier protein: ER308_14520, ER308_14640.
(2) (S)-Methylmalonyl-CoA <=> (R)-Methylmalonyl-CoA. (R)-Methylmalonyl-CoA <=> (S)-Methylmalonyl-CoA (R02765, EC 5.1.99.1). Catalysed by methylmalonyl-CoA/ethylmalonyl-CoA epimerase: mce (ER308_05845).
(3) (R)-Methylmalonyl-CoA <=> Succinyl-CoA (R00833, EC 5.4.99.2). Catalysed by methylmalonyl-CoA mutase, N-terminal domain: ER308_14465; methylmalonyl-CoA mutase, C-terminal domain: ER308_14230.

[Further reactions]
  3-Methyl-2-oxobutanoic acid + Thiamin diphosphate => 2-Methyl-1-hydroxypropyl-ThPP. 3-Methyl-2-oxobutanoic acid + Thiamin diphosphate <=> 2-Methyl-1-hydroxypropyl-ThPP + CO2 (R07599, EC 1.2.4.4). Catalysed by 2-oxoisovalerate dehydrogenase E1 component subunit alpha: pdhA; 2-oxoisovalerate dehydrogenase E1 component subunit beta: ER308_05360.
  2-Methyl-1-hydroxypropyl-ThPP + Enzyme N6-(lipoyl)lysine <=> [Dihydrolipoyllysine-residue (2-methylpropanoyl)transferase] S-(2-methylpropanoyl)dihydrolipoyllysine + Thiamin diphosphate (R07600, EC 1.2.4.4). Catalysed by 2-oxoisovalerate dehydrogenase E1 component subunit alpha: pdhA; 2-oxoisovalerate dehydrogenase E1 component subunit beta: ER308_05360.
  (S)-3-Methyl-2-oxopentanoic acid + Thiamin diphosphate => 2-Methyl-1-hydroxybutyl-ThPP. (S)-3-Methyl-2-oxopentanoic acid + Thiamin diphosphate <=> 2-Methyl-1-hydroxybutyl-ThPP + CO2 (R07603, EC 1.2.4.4). Catalysed by 2-oxoisovalerate dehydrogenase E1 component subunit alpha: pdhA; 2-oxoisovalerate dehydrogenase E1 component subunit beta: ER308_05360.
  Enzyme N6-(lipoyl)lysine + 2-Methyl-1-hydroxybutyl-ThPP => [Dihydrolipoyllysine-residue (2-methylpropanoyl)transferase] S-(2-methylbutanoyl)dihydrolipoyllysine + Thiamin diphosphate. 2-Methyl-1-hydroxybutyl-ThPP + Enzyme N6-(lipoyl)lysine <=> [Dihydrolipoyllysine-residue (2-methylpropanoyl)transferase] S-(2-methylbutanoyl)dihydrolipoyllysine + Thiamin diphosphate (R07604, EC 1.2.4.4). Catalysed by 2-oxoisovalerate dehydrogenase E1 component subunit alpha: pdhA; 2-oxoisovalerate dehydrogenase E1 component subunit beta: ER308_05360.
  [Dihydrolipoyllysine-residue (2-methylpropanoyl)transferase] S-(2-methylbutanoyl)dihydrolipoyllysine => (S)-2-Methylbutanoyl-CoA + Enzyme N6-(dihydrolipoyl)lysine. (S)-2-Methylbutanoyl-CoA + Enzyme N6-(dihydrolipoyl)lysine <=> CoA + [Dihydrolipoyllysine-residue (2-methylpropanoyl)transferase] S-(2-methylbutanoyl)dihydrolipoyllysine (R03174, EC 2.3.1.168). Catalysed by 2-oxoisovalerate dehydrogenase E2 component (dihydrolipoyl transacylase): ER308_05355.
  (S)-2-Methylbutanoyl-CoA => 2-Methylbut-2-enoyl-CoA. (S)-2-Methylbutanoyl-CoA + Acceptor <=> 2-Methylbut-2-enoyl-CoA + Reduced acceptor (R03172, EC 1.3.8.5, 1.3.8.7). Catalysed by acyl-CoA dehydrogenase: ER308_09895, ER308_20715; short-chain 2-methylacyl-CoA dehydrogenase: ER308_14650.
  2-Methylbut-2-enoyl-CoA => (2S,3S)-3-Hydroxy-2-methylbutanoyl-CoA. (2S,3S)-3-Hydroxy-2-methylbutanoyl-CoA <=> 2-Methylbut-2-enoyl-CoA + H2O (R04204, EC 4.2.1.17). Catalysed by enoyl-CoA hydratase: ER308_08240.
  2-Methylacetoacetyl-CoA => Propanoyl-CoA + Acetyl-CoA. Propanoyl-CoA + Acetyl-CoA <=> CoA + 2-Methylacetoacetyl-CoA (R00927, EC 2.3.1.16). Catalysed by acetyl-CoA acyltransferase: ER308_10760, ER308_17205.
  Acetyl-CoA <=> Acetoacetyl-CoA. 2 Acetyl-CoA <=> CoA + Acetoacetyl-CoA (R00238, EC 2.3.1.16, 2.3.1.9). Catalysed by acetyl-CoA C-acetyltransferase: ER308_02400, ER308_05830; acetyl-CoA acyltransferase: ER308_10760, ER308_17205.
  [Dihydrolipoyllysine-residue (2-methylpropanoyl)transferase] S-(2-methylpropanoyl)dihydrolipoyllysine => 2-Methylpropanoyl-CoA + Enzyme N6-(dihydrolipoyl)lysine. 2-Methylpropanoyl-CoA + Enzyme N6-(dihydrolipoyl)lysine <=> CoA + [Dihydrolipoyllysine-residue (2-methylpropanoyl)transferase] S-(2-methylpropanoyl)dihydrolipoyllysine (R02662, EC 2.3.1.168). Catalysed by 2-oxoisovalerate dehydrogenase E2 component (dihydrolipoyl transacylase): ER308_05355.
  2-Methylpropanoyl-CoA => 2-Methylprop-2-enoyl-CoA. 2-Methylpropanoyl-CoA + Acceptor <=> 2-Methylprop-2-enoyl-CoA + Reduced acceptor (R02661, EC 1.3.8.5, 1.3.8.7). Catalysed by acyl-CoA dehydrogenase: ER308_09895, ER308_20715; short-chain 2-methylacyl-CoA dehydrogenase: ER308_14650.
  2-Methylprop-2-enoyl-CoA => (S)-3-Hydroxyisobutyryl-CoA. 2-Methylprop-2-enoyl-CoA + H2O <=> (S)-3-Hydroxyisobutyryl-CoA (R04224, EC 4.2.1.17). Catalysed by enoyl-CoA hydratase: ER308_08240.
  (S)-3-Hydroxyisobutyrate <=> (S)-Methylmalonate semialdehyde. (S)-3-Hydroxyisobutyrate + NAD+ <=> (S)-Methylmalonate semialdehyde + NADH + H+ (R05066, EC 1.1.1.31). Catalysed by 3-hydroxyisobutyrate dehydrogenase: ER308_00400, ER308_15845.
  (S)-Methylmalonate semialdehyde => Methylmalonate. (S)-Methylmalonate semialdehyde + NAD+ + H2O <=> Methylmalonate + NADH + H+ (R03869, EC 1.2.1.3). Catalysed by aldehyde dehydrogenase (NAD+): ER308_20925.
  3-Methylcrotonyl-CoA <=> 3-Hydroxyisovaleryl-CoA. 3-Hydroxyisovaleryl-CoA <=> 3-Methylcrotonyl-CoA + H2O (R04137, EC 4.2.1.17). Catalysed by enoyl-CoA hydratase: ER308_08240.
  L-Valine <=> 3-Methyl-2-oxobutanoic acid. L-Valine + 2-Oxoglutarate <=> 3-Methyl-2-oxobutanoic acid + L-Glutamate (R01214, EC 2.6.1.42). Catalysed by branched-chain amino acid aminotransferase: ER308_11245, ER308_05255, ilvE.
  L-Valine <=> 3-Methyl-2-oxobutanoic acid. L-Valine + H2O + NAD+ <=> 3-Methyl-2-oxobutanoic acid + Ammonia + NADH + H+ (R01434, EC 1.4.1.23). Catalysed by valine dehydrogenase (NAD+): ER308_11830.
  2-Methyl-3-oxopropanoate => Propanoyl-CoA. 2-Methyl-3-oxopropanoate + CoA + NAD+ <=> Propanoyl-CoA + CO2 + NADH + H+ (R00922, EC 1.2.1.27). Catalysed by malonate-semialdehyde dehydrogenase (acetylating) / methylmalonate-semialdehyde dehydrogenase: ER308_07975.
  L-Isoleucine <=> (S)-3-Methyl-2-oxopentanoic acid. L-Isoleucine + 2-Oxoglutarate <=> (S)-3-Methyl-2-oxopentanoic acid + L-Glutamate (R02199, EC 2.6.1.42). Catalysed by branched-chain amino acid aminotransferase: ER308_11245, ER308_05255, ilvE.

This pathway is Valine, leucine and isoleucine degradation - Egibacter rhizosphaerae.
KEGG pathway erz00280
Class: Metabolism > Amino acid metabolism

[Modules complete in this genome]
  Leucine degradation, leucine => acetoacetate + acetyl-CoA (M00036)
